Peptidoglycan biosynthesis in Tersicoccus phoenicis

Class: Cell wall biogenesis. Proteins placed by automatic annotation (unreviewed entries).

Member: D-alanine--D-alanine ligase (EC 6.3.2.4). Genes: ddl (BKD30_01950, A0A1R1LL72)
  2 D-alanine + ATP = D-alanyl-D-alanine + ADP + phosphate + H(+) [RHEA:11224]
Member: UDP-N-acetylmuramate dehydrogenase (EC 1.3.1.98). Genes: murB (BKD30_00700, A0A1R1LP60)
  UDP-N-acetyl-alpha-D-muramate + NADP(+) = UDP-N-acetyl-3-O-(1-carboxyvinyl)-alpha-D-glucosamine + NADPH + H(+) [RHEA:12248]
Member: UDP-N-acetylmuramoyl-L-alanine--D-glutamate ligase (EC 6.3.2.9). Genes: murD (BKD30_09010, A0A1R1L9Q1)
  UDP-N-acetyl-alpha-D-muramoyl-L-alanine + D-glutamate + ATP = UDP-N-acetyl-alpha-D-muramoyl-L-alanyl-D-glutamate + ADP + phosphate + H(+) [RHEA:16429]
Member: UDP-N-acetylglucosamine 1-carboxyvinyltransferase (EC 2.5.1.7). Genes: murA (BKD30_01935, A0A1R1LL73)
  phosphoenolpyruvate + UDP-N-acetyl-alpha-D-glucosamine = UDP-N-acetyl-3-O-(1-carboxyvinyl)-alpha-D-glucosamine + phosphate [RHEA:18681]
Member: UDP-N-acetylmuramate--L-alanine ligase (EC 6.3.2.8). Genes: murC (BKD30_09025, A0A1R1L9Q3)
  UDP-N-acetyl-alpha-D-muramate + L-alanine + ATP = UDP-N-acetyl-alpha-D-muramoyl-L-alanine + ADP + phosphate + H(+) [RHEA:23372]
Member: UDP-N-acetylmuramoyl-tripeptide--D-alanyl-D-alanine ligase (EC 6.3.2.10). Genes: murF (BKD30_09000, A0A1R1L9Q9)
  D-alanyl-D-alanine + UDP-N-acetyl-alpha-D-muramoyl-L-alanyl-gamma-D-glutamyl-meso-2,6-diaminopimelate + ATP = UDP-N-acetyl-alpha-D-muramoyl-L-alanyl-gamma-D-glutamyl-meso-2,6-diaminopimeloyl-D-alanyl-D-alanine + ADP + phosphate + H(+) [RHEA:28374]
Member: phospho-N-acetylmuramoyl-pentapeptide-transferase (EC 2.7.8.13). Genes: mraY (BKD30_09005, A0A1R1L9R4)
  UDP-N-acetyl-alpha-D-muramoyl-L-alanyl-gamma-D-glutamyl-meso-2,6-diaminopimeloyl-D-alanyl-D-alanine + di-trans,octa-cis-undecaprenyl phosphate = di-trans,octa-cis-undecaprenyl diphospho-N-acetyl-alpha-D-muramoyl-L-alanyl-D-glutamyl-meso-2,6-diaminopimeloyl-D-alanyl-D-alanine + UMP [RHEA:28386]
Member: undecaprenyldiphospho-muramoylpentapeptide beta-N-acetylglucosaminyltransferase (EC 2.4.1.227). Genes: murG (BKD30_09020, A0A1R1L9V0)
  di-trans,octa-cis-undecaprenyl diphospho-N-acetyl-alpha-D-muramoyl-L-alanyl-D-glutamyl-meso-2,6-diaminopimeloyl-D-alanyl-D-alanine + UDP-N-acetyl-alpha-D-glucosamine = di-trans,octa-cis-undecaprenyl diphospho-[N-acetyl-alpha-D-glucosaminyl-(1->4)]-N-acetyl-alpha-D-muramoyl-L-alanyl-D-glutamyl-meso-2,6-diaminopimeloyl-D-alanyl-D-alanine + UDP + H(+) [RHEA:31227]
Other members. Genes: murE (BKD30_08995, A0A1R1L9R1)
